A KEGG organism pathway
Organism: Rhodanobacter thiooxydans (Prokaryotes > Bacteria > other Gammaproteobacteria > Rhodanobacter)
The steps and any description are KEGG's general ones. This genome's genes are matched to them by orthology.

## Reaction sequence 1
1) D-Fructose 6-phosphate <=> D-Mannose 6-phosphate. D-Mannose 6-phosphate <=> D-Fructose 6-phosphate (R00772, EC 5.3.1.8). Catalysed by mannose-1-phosphate guanylyltransferase / mannose-6-phosphate isomerase: LRK53_04345.
2) D-Mannose 6-phosphate <=> D-Mannose 1-phosphate (R01818, EC 5.4.2.8). Catalysed by phosphomannomutase / phosphoglucomutase: LRK53_17895.
3) D-Mannose 1-phosphate => GDP-mannose. GTP + D-Mannose 1-phosphate <=> Diphosphate + GDP-mannose (R00885, EC 2.7.7.13). Catalysed by mannose-1-phosphate guanylyltransferase / mannose-6-phosphate isomerase: LRK53_04345.

## Further reactions
D-Fructose => D-Fructose 6-phosphate. ATP + D-Fructose <=> ADP + D-Fructose 6-phosphate (R00760, EC 2.7.1.4). Catalysed by fructokinase: LRK53_04950.
D-Fructose 6-phosphate => D-Fructose 1,6-bisphosphate. ATP + D-Fructose 6-phosphate <=> ADP + D-Fructose 1,6-bisphosphate (R00756, EC 2.7.1.11). Catalysed by ATP-dependent phosphofructokinase / diphosphate-dependent phosphofructokinase: LRK53_01790.
D-Fructose 1,6-bisphosphate => D-Fructose 6-phosphate. D-Fructose 1,6-bisphosphate + H2O <=> D-Fructose 6-phosphate + Orthophosphate (R00762, EC 3.1.3.11). Catalysed by fructose-1,6-bisphosphatase I: LRK53_00140.
D-Fructose 6-phosphate <=> D-Fructose 1,6-bisphosphate. Diphosphate + D-Fructose 6-phosphate <=> Orthophosphate + D-Fructose 1,6-bisphosphate (R00764, EC 2.7.1.90). Catalysed by ATP-dependent phosphofructokinase / diphosphate-dependent phosphofructokinase: LRK53_01790.
D-Fructose 1,6-bisphosphate <=> D-Glyceraldehyde 3-phosphate. D-Fructose 1,6-bisphosphate <=> Glycerone phosphate + D-Glyceraldehyde 3-phosphate (R01068, EC 4.1.2.13). Catalysed by fructose-bisphosphate aldolase, class I: LRK53_17125.
D-Glyceraldehyde 3-phosphate <=> Glycerone phosphate (R01015, EC 5.3.1.1). Catalysed by triosephosphate isomerase (TIM): tpiA (LRK53_11495).
D-Fructose 1-phosphate <=> Glycerone phosphate + D-Glyceraldehyde (R02568, EC 4.1.2.13). Catalysed by fructose-bisphosphate aldolase, class I: LRK53_17125.
D-Mannose => D-Mannose 6-phosphate. Protein N(pi)-phospho-L-histidine + D-Mannose <=> Protein histidine + D-Mannose 6-phosphate (R02630, EC 2.7.1.191). Catalysed by mannose PTS system EIIA component: LRK53_15725.

The pathway described above: Fructose and mannose metabolism - Rhodanobacter thiooxydans
KEGG pathway rth00051
Class: Metabolism > Carbohydrate metabolism

## Modules complete in this genome
GDP-Man biosynthesis, Fru-6P => GDP-Man (M01000)
